Bifidobacterium asteroides PRL2011
==================================

Carbohydrate-active enzymes of this genome, by CAZy family (locus or protein name [GenBank protein]).
Taxonomy ID: 1147128
Lineage: cellular organisms; Bacteria; Bacillati; Actinomycetota; Actinomycetes; Bifidobacteriales; Bifidobacteriaceae; Bifidobacterium; Bifidobacterium asteroides
Glycoside Hydrolases (GH) in 51 proteins; GlycosylTransferases (GT) in 26 proteins; Carbohydrate Esterases (CE) in 3 proteins; Carbohydrate-Binding Modules (CBM) in 2 proteins

GH2
  BAST_0567 [AFU71156.1]
  BAST_1328 [AFU71897.1]
GH3
  BAST_0014 [AFU70620.1]
  BAST_0015 [AFU70621.1]
  BAST_0473 [AFU71065.1]
  BAST_1070 [AFU71648.1]
GH4
  BAST_0556 [AFU71145.1]
GH5
  BAST_0565 [AFU71154.1]
GH13
  BAST_0122 [AFU70727.1]
  BAST_0152 [AFU70755.1]
  BAST_1631 [AFU72200.1]
  BAST_1637 [AFU72205.1]
GH27
  BAST_0201 (fragment) [AFU70798.1]
GH28
  BAST_1173 [AFU71746.1]
GH28+CE8
  BAST_1365 [AFU71934.1]
GH29
  BAST_0184 [AFU70782.1]
GH30
  BAST_0471 [AFU71063.1]
  BAST_1396 [AFU71965.1]
  BAST_1397 [AFU71966.1]
GH31
  BAST_0149 [AFU70752.1]
  BAST_0920 [AFU71500.1]
  BAST_1604 [AFU72173.1]
GH32
  BAST_0498 [AFU71090.1]
GH36
  BAST_0057 [AFU70662.1]
  BAST_0058 [AFU70663.1]
GH38
  BAST_0557 [AFU71146.1]
  BAST_0561 [AFU71150.1]
GH42
  BAST_0472 [AFU71064.1]
  BAST_1202 [AFU71775.1]
GH43
  BAST_0200 [AFU70797.1]
  BAST_0202 [AFU70799.1]
  BAST_0203 [AFU70800.1]
  BAST_0205 [AFU70802.1]
  BAST_0206 [AFU70803.1]
  BAST_0211 [AFU70808.1]
  BAST_0219 [AFU70816.1]
GH43+CBM91
  BAST_0240 [AFU70837.1]
  BAST_1366 [AFU71935.1]
GH51
  BAST_0713 [AFU71300.1]
  BAST_1536 [AFU72105.1]
GH65
  BAST_0197 [AFU70794.1]
GH67
  BAST_0239 [AFU70836.1]
GH78
  BAST_1400 [AFU71969.1]
GH105
  BAST_0087 [AFU70692.1]
GH115
  BAST_1253 [AFU71826.1]
  BAST_1490 [AFU72059.1]
GH136
  BAST_0140 [AFU70744.1]
GH146
  BAST_0442 [AFU71036.1]
GH172
  BAST_1636 [AFU72204.1]
  BAST_0334 [AFU70930.1]
GHnc
  BAST_0383 [AFU70977.1]
GT2
  BAST_0012 [AFU70618.1]
  BAST_0250 [AFU70847.1]
  BAST_0252 [AFU70849.1]
  BAST_0266 [AFU70863.1]
  BAST_0398 [AFU70992.1]
  BAST_0751 [AFU71338.1]
  BAST_1249 [AFU71822.1]
  BAST_1251 [AFU71824.1]
  BAST_1659 [AFU72226.1]
  BAST_1660 [AFU72227.1]
GT4
  BAST_0265 [AFU70862.1]
  BAST_0796 [AFU71380.1]
  BAST_0972 [AFU71552.1]
  BAST_1148 [AFU71723.1]
  BAST_1656 [AFU72223.1]
  BAST_1662 [AFU72229.1]
GT20
  BAST_0123 [AFU70728.1]
GT28
  BAST_0538 [AFU71128.1]
GT39
  BAST_0192 [AFU70789.1]
GT51
  BAST_0396 [AFU70990.1]
  BAST_1538 [AFU72107.1]
GT111
  BAST_1661 [AFU72228.1]
GT119
  BAST_0537 [AFU71127.1]
  BAST_0073 [AFU70678.1]
GTnc
  BAST_0954 [AFU71534.1]
  BAST_1663 [AFU72230.1]
CE9
  BAST_0108 [AFU70713.1]
CE20
  BAST_0233 [AFU70830.1]